Organism: Herbinix luporum SD1D, genome GCF_900070325.1 (Clostridia); 6 of 37 orthologous groups of one pathway present.

- FlgN, Flagellar biosynthesis/type III secretory pathway chaperone FlgN (COG3418): SD1D_RS01805 (WP_058257340.1, 170 aa)
- MltE, Lytic murein transglycosylase or regulatory protein (may contain LysM/invasin domain), includes type III secretion system proteins IagB/IpgF/YsaH (COG0741): SD1D_RS03115 (WP_058257568.1, 240 aa)
- SctL, Flagellar biosynthesis/Type III secretion system stator protein FliH/YscL/OrgB/HrpE, SctL family (COG1317): SD1D_RS04180 (WP_058257759.1, 257 aa)
- SctN, Flagellar biosynthesis/Type III secretion system ATPase FliI/YscN/InvC/EscN, SctN family (COG1157): SD1D_RS04185 (WP_058257760.1, 436 aa)
- SctQ, Flagellar biosynthesis/Type III secretion system protein FliN/YscQ/SpaO/HrcQ, SctQ family (COG1886): SD1D_RS04245 (WP_058257771.1, 395 aa)
- YlqH, Type III secretion system substrate exporter, FlhB-like (COG2257): SD1D_RS05595 (WP_058258020.1, 114 aa)
Not found in this genome: LcrH (COG6021), LcrQ (COG6030), SctA (COG6009), SctB (COG6010), SctD (COG6011), SctE (COG5613), SctF (COG6012), SctG (COG3126), SctI (COG6013), SctJ (COG4669), SctK (COG6014), SctO (COG6015), SctP (COG6016), SctR (COG4790), SctS (COG4794), SctT (COG4791), SctU (COG4792), SctV (COG4789), SctW (COG6017), SycN (COG6023), TyeA (COG6024), YopE (COG6025), YopH (COG5599), YopM (COG4886), YopP (COG6026), YopR (COG6028), YopT (COG6029), YscB (COG6020), YscE (COG6019), YscG (COG6018), YscX (COG6022)

Pathway or system: Type III secretion system.
